L-arginine biosynthesis in Pseudomonas meliae

Class: Amino-acid biosynthesis. Proteins placed by automatic annotation (unreviewed entries).

Sub-pathway: N(2)-acetyl-L-ornithine from L-glutamate
Step 1 of 4: amino-acid N-acetyltransferase (EC 2.3.1.1). Genes: argA (ALO64_04892, A0A0P9Z474)
  L-glutamate + acetyl-CoA = N-acetyl-L-glutamate + CoA + H(+) [RHEA:24292]
Step 1 of 4: amino-acid N-acetyltransferase (EC 2.3.1.1); glutamate N-acetyltransferase (EC 2.3.1.35). Genes: argJ (ALO64_04361, A0A0P9X156)
  L-glutamate + acetyl-CoA = N-acetyl-L-glutamate + CoA + H(+) [RHEA:24292]
  N(2)-acetyl-L-ornithine + L-glutamate = N-acetyl-L-glutamate + L-ornithine [RHEA:15349]
Step 2 of 4: acetylglutamate kinase (EC 2.7.2.8). Genes: argB (ALO64_01712, A0A0P9V0D0)
  N-acetyl-L-glutamate + ATP = N-acetyl-L-glutamyl 5-phosphate + ADP [RHEA:14629]
Step 3 of 4: N-acetyl-gamma-glutamyl-phosphate reductase (EC 1.2.1.38). Genes: argC (ALO64_01633, A0A0P9V9T2)
  N-acetyl-L-glutamate 5-semialdehyde + phosphate + NADP(+) = N-acetyl-L-glutamyl 5-phosphate + NADPH + H(+) [RHEA:21588]
Step 4 of 4: acetylornithine transaminase (EC 2.6.1.11). Genes: argD (ALO64_04717, A0A0P9URB0), argD (ALO64_00994, A0A0P9VIZ9)
  N(2)-acetyl-L-ornithine + 2-oxoglutarate = N-acetyl-L-glutamate 5-semialdehyde + L-glutamate [RHEA:18049]

Sub-pathway: carbamoyl phosphate from bicarbonate
Step 1 of 1: carbamoyl-phosphate synthase (glutamine-hydrolyzing) (EC 6.3.5.5). Genes: carA (ALO64_03656, A0A0P9UX92)
  hydrogencarbonate + L-glutamine + 2 ATP + H2O = carbamoyl phosphate + L-glutamate + 2 ADP + phosphate + 2 H(+) [RHEA:18633]
  L-glutamine + H2O = L-glutamate + NH4(+) [RHEA:15889]
Step 1 of 1: carbamoyl-phosphate synthase (glutamine-hydrolyzing) (EC 6.3.5.5); carbamoyl-phosphate synthase (ammonia) (EC 6.3.4.16). Genes: carB (ALO64_03657, A0A0N8S622)
  hydrogencarbonate + L-glutamine + 2 ATP + H2O = carbamoyl phosphate + L-glutamate + 2 ADP + phosphate + 2 H(+) [RHEA:18633]
  hydrogencarbonate + NH4(+) + 2 ATP = carbamoyl phosphate + 2 ADP + phosphate + 2 H(+) [RHEA:18029]

Sub-pathway: L-arginine from L-ornithine and carbamoyl phosphate
Step 2 of 3: argininosuccinate synthase (EC 6.3.4.5). Genes: argG (ALO64_01814, A0A0P9VJH4)
  L-citrulline + L-aspartate + ATP = 2-(N(omega)-L-arginino)succinate + AMP + diphosphate + H(+) [RHEA:10932]
Step 3 of 3: argininosuccinate lyase (EC 4.3.2.1). Genes: argH (ALO64_00350, A0A0P9XHK1)
  2-(N(omega)-L-arginino)succinate = fumarate + L-arginine [RHEA:24020]
